Organism: Lolium perenne
Source: MapMan bin assignment (PLAZA 5.0)

Genes assigned to this bin (1):
- V3.Lp_chr7_0.1G696

MapMan bin: Protein homeostasis > proteolysis > serine-type peptidase activities > mitochondrion Clp-type protease complex > proteolytic component ClpP2
Identifier: 19.4.2.8.1
Parent bin: Protein homeostasis > proteolysis > serine-type peptidase activities > mitochondrion Clp-type protease complex
